One subsystem of EMBL GEMs Nocardiopsis flavescens CGMCC 4 5723, a genome-scale metabolic model of Nocardiopsis flavescens CGMCC 4 5723: 5 reactions and 2 genes.
The model file names no subsystems; reactions are grouped by the subsystem or pathway that their identifiers have in BiGG, VMH, KEGG or MetaCyc, so a group may be only a fragment of its pathway.

1. 3-hydroxyacyl-CoA dehydratase (3-hydroxyisobutyryl-CoA) (mitochondria), EC 4.2.1.17
   H2O + 2-Methylprop-2-enoyl-CoA -> (S)-3-Hydroxyisobutyryl-CoA  (cytosol)

2. 2 Methylprop 2 enoyl CoA  2 Methylbut 2 enoyl CoA, EC 4.2.1.17
   H2O + Trans-2-Methylbut-2-enoyl-CoA <-> (S)-3-Hydroxy-2-methylbutyryl-CoA  (cytosol)
   Genes: WP_073379877.1

3. 3 hydroxyacyl CoA dehydrogenase  2 Methylacetoacetyl CoA, EC 1.1.1.35
   NAD+ + (S)-3-Hydroxy-2-methylbutyryl-CoA <-> H+ + NADH + 2-Methyl-3-acetoacetyl-CoA  (cytosol)

4. 2-Methylacetyl-CoA thiolase, EC 2.3.1.9
   CoA + 2-Methyl-3-acetoacetyl-CoA -> Acetyl-CoA + Propanoyl-CoA  (cytosol)
   Genes: WP_073383299.1

5. 2-oxoisovalerate dehydrogenase (acylating; 3-methyl-2-oxopentanoate), EC 1.2.1.25
   (S)-3-Methyl-2-oxopentanoate + CoA + NAD+ -> CO2 + NADH + 2-Methylbutanoyl-CoA  (cytosol)

Subsystem: Valine, leucine and isoleucine degradation